# Pentose and glucuronate interconversions - Listeria welshimeri
KEGG pathway lwe00040
Organism: Listeria welshimeri (Prokaryotes > Bacteria > Bacilli > Listeria)
Derived from the reference map by orthology, which does not show that the pathway is active here.
Class: Metabolism > Carbohydrate metabolism

## Reactions
- Xylitol <=> D-Xylulose. Xylitol + NAD+ <=> D-Xylulose + NADH + H+ (R01896, EC 1.1.1.14). Catalysed by L-iditol 2-dehydrogenase: lwe2612, lwe2613.
- D-Xylulose <=> D-Xylulose 5-phosphate. ATP + D-Xylulose <=> ADP + D-Xylulose 5-phosphate (R01639, EC 2.7.1.17). Catalysed by xylulokinase: xylB (lwe0244).
- D-Glucose 1-phosphate => UDP-glucose. UTP + D-Glucose 1-phosphate <=> Diphosphate + UDP-glucose (R00289, EC 2.7.7.9). Catalysed by UTP--glucose-1-phosphate uridylyltransferase: galU (lwe1059).
- L-Xylulose 1-phosphate <=> Glycerone phosphate + Glycolaldehyde (R01785, EC 4.1.2.19). Catalysed by rhamnulose-1-phosphate aldolase: rhaD (lwe0347).
- D-Xylose <=> D-Xylulose (R01432, EC 5.3.1.5). Catalysed by xylose isomerase: lwe0277, xylA (lwe0243).
- D-Ribulose 5-phosphate <=> D-Xylulose 5-phosphate (R01529, EC 5.1.3.1). Catalysed by ribulose-phosphate 3-epimerase: lwe0704, rpe (lwe2608), rpe (lwe1837), lwe2610.
- D-Ribitol 5-phosphate <=> D-Ribulose 5-phosphate. D-Ribitol 5-phosphate + NADP+ <=> D-Ribulose 5-phosphate + NADPH + H+ (R01525, EC 1.1.1.405). Catalysed by ribitol-5-phosphate 2-dehydrogenase (NADP+): lwe1062.
- D-Ribitol 5-phosphate <=> CDP-ribitol. CTP + D-Ribitol 5-phosphate <=> Diphosphate + CDP-ribitol (R02921, EC 2.7.7.40). Catalysed by D-ribitol-5-phosphate cytidylyltransferase: lwe1061.
